EMBL GEMs Sphingomonas hankookensis CN3: Aromatic Acid Breakdown
Organism: Sphingomonas hankookensis CN3
3 reactions and 2 genes.
The model file names no subsystems; reactions are grouped by the subsystem or pathway that their identifiers have in BiGG, VMH, KEGG or MetaCyc, so a group may be only a fragment of its pathway.

reaction | equation | compartment | EC | gene rule | PMID
3HOXPACt2pp: HPA permease | H+ [periplasm] + 3 Hydroxyphenylacetic acid [periplasm] -> H+ [cytosol] + 3 Hydroxyphenylacetic acid [cytosol] | several | - | WP_066689741.1 | -
3HPAOX: HPA monooxygenase | H+ + Nicotinamide adenine dinucleotide - reduced + O2 + 3 Hydroxyphenylacetic acid -> H2O + Nicotinamide adenine dinucleotide + 3-4-Dihydroxyphenylacetate | cytosol | 1.14.14.9 | - | -
PACt1: Phenylacetic acid transport via outer membrane porin | Phenylacetic acid [extracellular space] <-> Phenylacetic acid [periplasm] | several | - | WP_066693263.1 | -

Genes: WP_066689741.1, WP_066693263.1